Staurosporine biosynthesis - Burkholderia mayonis
KEGG pathway buu00404
Organism: Burkholderia mayonis (Prokaryotes > Bacteria > Betaproteobacteria > Burkholderia)
The steps and any description are KEGG's general ones. This genome's genes are matched to them by orthology.
Class: Metabolism > Biosynthesis of other secondary metabolites

Pyrrolnitrin biosynthesis, tryptophan => pyrrolnitrin (module M00790, complete in this genome)
Step 1: L-Tryptophan => 7-Chloro-L-tryptophan. L-Tryptophan + FADH2 + Cl- + Oxygen + H+ <=> 7-Chloro-L-tryptophan + FAD + 2 H2O (R09570, EC 1.14.19.9). Catalysed by tryptophan 7-halogenase: WS70_23855.
Step 2: 7-Chloro-L-tryptophan => Monodechloroaminopyrrolnitrin. 7-Chloro-L-tryptophan + Oxygen <=> Monodechloroaminopyrrolnitrin + CO2 + 2 H2O (R11105). Catalysed by monodechloroaminopyrrolnitrin synthase: WS70_23850.
Step 3: Monodechloroaminopyrrolnitrin => Aminopyrrolnitrin. Monodechloroaminopyrrolnitrin + FADH2 + Cl- + Oxygen + H+ <=> Aminopyrrolnitrin + FAD + 2 H2O (R11106, EC 1.14.19.-). Catalysed by tetracycline 7-halogenase / FADH2 O2-dependent halogenase: WS70_23845.
Step 4: Aminopyrrolnitrin => Pyrrolnitrin. Aminopyrrolnitrin + 2 NADPH + 2 Oxygen + 2 H+ <=> Pyrrolnitrin + 2 NADP+ + 2 H2O (R11107, EC 1.14.13.-). Catalysed by aminopyrrolnitrin oxygenase: WS70_23840.

Modules complete in this genome
* Pyrrolnitrin biosynthesis, tryptophan => pyrrolnitrin (M00790)
